Glycerophospholipid metabolism in Acidiferrobacter thiooxydans ZJ
Subsystem of EMBL GEMs Acidiferrobacter thiooxydans ZJ, a genome-scale metabolic model of Acidiferrobacter thiooxydans ZJ. It holds 114 reactions and 15 genes.
The model file names no subsystems; reactions are grouped by the subsystem or pathway that their identifiers have in BiGG, VMH, KEGG or MetaCyc, so a group may be only a fragment of its pathway.

- 2-Acyl-sn-glycero-3-phosphoethanolamine (n-C14:0) + ATP + Tetradecanoate (n-C14:0) -> AMP + Phosphatidylethanolamine (ditetradecanoyl, n-C14:0) + Diphosphate in the cytosol. 2-acyl-glycerophospho-ethanolamine acyltransferase (n-C14:0), encoded by WP_083995729.1.
- 2-Acyl-sn-glycero-3-phosphoethanolamine (n-C16:0) + ATP + Hexadecanoate (n-C16:0) -> AMP + Phosphatidylethanolamine (dihexadecanoyl, n-C16:0) + Diphosphate in the cytosol. 2-acyl-glycerophospho-ethanolamine acyltransferase (n-C16:0) (EC 2.3.1.40), encoded by WP_083995729.1.
- 2-Acyl-sn-glycero-3-phosphoethanolamine (n-C16:1) + ATP + Hexadecenoate (n-C16:1) -> AMP + Phosphatidylethanolamine (dihexadec-9enoyl, n-C16:1) + Diphosphate in the cytosol. 2-acyl-glycerophospho-ethanolamine acyltransferase (n-C16:1), encoded by WP_083995729.1.
- 2-Acyl-sn-glycero-3-phosphoethanolamine (n-C18:0) + ATP + Octadecanoate (n-C18:0) -> AMP + Phosphatidylethanolamine (dioctadecanoyl, n-C18:0) + Diphosphate in the cytosol. 2-acyl-glycerophospho-ethanolamine acyltransferase (n-C18:0) (EC 2.3.1.40), encoded by WP_083995729.1.
- 2-Acyl-sn-glycero-3-phosphoethanolamine (n-C18:1) + ATP + Octadecenoate (n-C18:1) -> AMP + Phosphatidylethanolamine (dioctadec-11-enoyl, n-C18:1) + Diphosphate in the cytosol. 2-acyl-glycerophospho-ethanolamine acyltransferase (n-C18:1), encoded by WP_083995729.1.
- 2-Acyl-sn-glycero-3-phosphoglycerol (n-C14:0) + ATP + Tetradecanoate (n-C14:0) -> AMP + Phosphatidylglycerol (ditetradecanoyl, n-C14:0) + Diphosphate in the cytosol. 2-acyl-glycerophospho-glycerol acyltransferase (n-C14:0), encoded by WP_083995729.1.
- Dodecanoyl-ACP (n-C12:0ACP) + H+ + Phosphate -> Acyl carrier protein + Dodecanoly-phosphate (n-C12:0) in the cytosol. Acyl-(acyl carrier protein):phosphate acyltransferase (C12:0), encoded by WP_065970503.1 or (WP_065970503.1 and WP_065971964.1).
- Dodecanoly-phosphate (n-C12:0) + Glycerol 3-phosphate -> 1-dodecanoyl-sn-glycerol 3-phosphate + H+ + Phosphate in the cytosol. Acyl-phosphate:glycerol-3-phosphate acyltransferase (C12:0), encoded by WP_083995569.1.
- 1-dodecanoyl-sn-glycerol 3-phosphate + Dodecanoyl-ACP (n-C12:0ACP) -> Acyl carrier protein + 1,2-didodecanoyl-sn-glycerol 3-phosphate in the cytosol. 1-tetradecanoyl-sn-glycerol 3-phosphate O-acyltransferase (n-C12:0) (EC 2.3.1.51), encoded by WP_065970191.1 or WP_083995577.1.
- CTP + H+ + 1,2-didodecanoyl-sn-glycerol 3-phosphate -> CDP-1,2-didodecanoylglycerol + Diphosphate in the cytosol. CDP-diacylglycerol synthetase (n-C12:0) (EC 2.7.7.41), encoded by WP_083996295.1.
- CDP-1,2-didodecanoylglycerol + Glycerol 3-phosphate -> CMP + H+ + Phosphatidylglycerophosphate (didodecanoyl, n-C12:0) in the cytosol. Phosphatidylglycerol synthase (n-C12:0) (EC 2.7.8.5), encoded by WP_065968632.1 or WP_083995721.1.
- H2O + Phosphatidylglycerophosphate (didodecanoyl, n-C12:0) -> Phosphatidylglycerol (didodecanoyl, n-C12:0) + Phosphate in the cytosol. Phosphatidylglycerol phosphate phosphatase (n-C14:0) (EC 3.1.3.27), encoded by WP_083995801.1.
- CDP-1,2-didodecanoylglycerol + L-Serine -> CMP + H+ + Phosphatidylserine (didodecanoyl, n-C12:0) in the cytosol. Phosphatidylserine syntase (n-C12:0) (EC 2.7.8.8), encoded by WP_065971907.1.
- H+ + Phosphatidylserine (didodecanoyl, n-C12:0) -> CO2 + Phosphatidylethanolamine (didodecanoyl, n-C12:0) in the cytosol. Phosphatidylserine decarboxylase (n-C12:0) (EC 4.1.1.65), encoded by WP_083996239.1.
- H+ + Myristoyl-ACP (n-C14:0ACP) + Phosphate -> Acyl carrier protein + Tetradecanoyl-phosphate (n-C14:0) in the cytosol. Acyl-(acyl carrier protein):phosphate acyltransferase (C14:0), encoded by WP_065970503.1 or (WP_065970503.1 and WP_065971964.1).
- Glycerol 3-phosphate + Tetradecanoyl-phosphate (n-C14:0) -> 1-tetradecanoyl-sn-glycerol 3-phosphate + H+ + Phosphate in the cytosol. Acyl-phosphate:glycerol-3-phosphate acyltransferase (C14:0), encoded by WP_083995569.1.
- 1-tetradecanoyl-sn-glycerol 3-phosphate + Myristoyl-ACP (n-C14:0ACP) -> Acyl carrier protein + 1,2-ditetradecanoyl-sn-glycerol 3-phosphate in the cytosol. 1-tetradecanoyl-sn-glycerol 3-phosphate O-acyltransferase (n-C14:0) (EC 2.3.1.51), encoded by WP_065970191.1 or WP_083995577.1.
- CTP + H+ + 1,2-ditetradecanoyl-sn-glycerol 3-phosphate -> CDP-1,2-ditetradecanoylglycerol + Diphosphate in the cytosol. CDP-diacylglycerol synthetase (n-C14:0) (EC 2.7.7.41), no gene assigned.
- CDP-1,2-ditetradecanoylglycerol + Glycerol 3-phosphate -> CMP + H+ + Phosphatidylglycerophosphate (ditetradecanoyl, n-C14:0) in the cytosol. Phosphatidylglycerol synthase (n-C14:0), encoded by WP_065968632.1 or WP_083995721.1.
- H+ + Phosphate + Cis-tetradec-7-enoyl-[acyl-carrier protein] (n-C14:1) -> Acyl carrier protein + Tetradecanoyl-phosphate (n-C14:1) in the cytosol. Acyl-(acyl carrier protein):phosphate acyltransferase (C14:1), encoded by WP_065970503.1 or (WP_065970503.1 and WP_065971964.1).
- Glycerol 3-phosphate + Tetradecanoyl-phosphate (n-C14:1) -> 1-tetradec-7-enoyl-sn-glycerol 3-phosphate + H+ + Phosphate in the cytosol. Acyl-phosphate:glycerol-3-phosphate acyltransferase (C14:1), encoded by WP_083995569.1.
- 1-tetradec-7-enoyl-sn-glycerol 3-phosphate + Cis-tetradec-7-enoyl-[acyl-carrier protein] (n-C14:1) -> Acyl carrier protein + 1,2-ditetradec-7-enoyl-sn-glycerol 3-phosphate in the cytosol. 1-tetradec-7-enoyl-sn-glycerol 3-phosphate O-acyltransferase (n-C14:1) (EC 2.3.1.51), encoded by WP_065970191.1 or WP_083995577.1.
- CTP + H+ + 1,2-ditetradec-7-enoyl-sn-glycerol 3-phosphate -> CDP-1,2-ditetradec-7-enoylglycerol + Diphosphate in the cytosol. CDP-diacylglycerol synthetase (n-C14:1) (EC 2.7.7.41), no gene assigned.
- CDP-1,2-ditetradec-7-enoylglycerol + Glycerol 3-phosphate -> CMP + H+ + Phosphatidylglycerophosphate (ditetradec-7-enoyl, n-C14:1) in the cytosol. Phosphatidylglycerol synthase (n-C14:1), encoded by WP_065968632.1 or WP_083995721.1.
- H2O + Phosphatidylglycerophosphate (ditetradec-7-enoyl, n-C14:1) -> Phosphatidylglycerol (ditetradec-7-enoyl, n-C14:1) + Phosphate in the cytosol. Phosphatidylglycerol phosphate phosphatase (n-C14:1), encoded by WP_083995801.1.
- H+ + Palmitoyl-ACP (n-C16:0ACP) + Phosphate -> Acyl carrier protein + Hexadecanoyl-phosphate (n-C16:0) in the cytosol. Acyl-(acyl carrier protein):phosphate acyltransferase (C16:0), encoded by WP_065970503.1 or (WP_065970503.1 and WP_065971964.1).
- Glycerol 3-phosphate + Hexadecanoyl-phosphate (n-C16:0) -> 1-hexadecanoyl-sn-glycerol 3-phosphate + H+ + Phosphate in the cytosol. Acyl-phosphate:glycerol-3-phosphate acyltransferase (C16:0), encoded by WP_083995569.1.
- 1-hexadecanoyl-sn-glycerol 3-phosphate + Palmitoyl-ACP (n-C16:0ACP) -> Acyl carrier protein + 1,2-dihexadecanoyl-sn-glycerol 3-phosphate in the cytosol. 1-hexadecanoyl-sn-glycerol 3-phosphate O-acyltransferase (n-C16:0) (EC 2.3.1.51), encoded by WP_065970191.1 or WP_083995577.1.
- CTP + H+ + 1,2-dihexadecanoyl-sn-glycerol 3-phosphate -> CDP-1,2-dihexadecanoylglycerol + Diphosphate in the cytosol. CDP-diacylglycerol synthetase (n-C16:0) (EC 2.7.7.41), encoded by WP_083996295.1.
- CDP-1,2-dihexadecanoylglycerol + Glycerol 3-phosphate -> CMP + H+ + Phosphatidylglycerophosphate (dihexadecanoyl, n-C16:0) in the cytosol. Phosphatidylglycerol synthase (n-C16:0) (EC 2.7.8.5), encoded by WP_065968632.1 or WP_083995721.1.
- H2O + Phosphatidylglycerophosphate (dihexadecanoyl, n-C16:0) -> Phosphatidylglycerol (dihexadecanoyl, n-C16:0) + Phosphate in the cytosol. Phosphatidylglycerol phosphate phosphatase (n-C16:0) (EC 3.1.3.27), encoded by WP_083995801.1.
- CDP-1,2-dihexadecanoylglycerol + L-Serine -> CMP + H+ + Phosphatidylserine (dihexadecanoyl, n-C16:0) in the cytosol. Phosphatidylserine syntase (n-C16:0) (EC 2.7.8.8), encoded by WP_065971907.1.
- H+ + Phosphatidylserine (dihexadecanoyl, n-C16:0) -> CO2 + Phosphatidylethanolamine (dihexadecanoyl, n-C16:0) in the cytosol. Phosphatidylserine decarboxylase (n-C16:0) (EC 4.1.1.65), encoded by WP_083996239.1.
- H+ + Cis-hexadec-9-enoyl-[acyl-carrier protein] (n-C16:1) + Phosphate -> Acyl carrier protein + Hexadecanoyl-phosphate (n-C16:1) in the cytosol. Acyl-(acyl carrier protein):phosphate acyltransferase (C16:1), encoded by WP_065970503.1 or (WP_065970503.1 and WP_065971964.1).
- Glycerol 3-phosphate + Hexadecanoyl-phosphate (n-C16:1) -> 1-hexadec-9-enoyl-sn-glycerol 3-phosphate + H+ + Phosphate in the cytosol. Acyl-phosphate:glycerol-3-phosphate acyltransferase (C16:1), encoded by WP_083995569.1.
- 1-hexadec-9-enoyl-sn-glycerol 3-phosphate + Cis-hexadec-9-enoyl-[acyl-carrier protein] (n-C16:1) -> Acyl carrier protein + 1,2-dihexadec-9-enoyl-sn-glycerol 3-phosphate in the cytosol. 1-hexadec-7-enoyl-sn-glycerol 3-phosphate O-acyltransferase (n-C16:1) (EC 2.3.1.51), encoded by WP_065970191.1 or WP_083995577.1.
- CTP + H+ + 1,2-dihexadec-9-enoyl-sn-glycerol 3-phosphate -> CDP-1,2-dihexadec-9-enoylglycerol + Diphosphate in the cytosol. CDP-diacylglycerol synthetase (n-C16:1) (EC 2.7.7.41), encoded by WP_083996295.1.
- CDP-1,2-dihexadec-9-enoylglycerol + Glycerol 3-phosphate -> CMP + H+ + Phosphatidylglycerophosphate (dihexadec-9-enoyl, n-C16:1) in the cytosol. Phosphatidylglycerol synthase (n-C16:1) (EC 2.7.8.5), encoded by WP_065968632.1 or WP_083995721.1.
- H2O + Phosphatidylglycerophosphate (dihexadec-9-enoyl, n-C16:1) -> Phosphatidylglycerol (dihexadec-9-enoyl, n-C16:1) + Phosphate in the cytosol. Phosphatidylglycerol phosphate phosphatase (n-C16:1) (EC 3.1.3.27), encoded by WP_083995801.1.
- CDP-1,2-dihexadec-9-enoylglycerol + L-Serine -> CMP + H+ + Phosphatidylserine (dihexadec-9-enoyl, n-C16:1) in the cytosol. Phosphatidylserine syntase (n-C16:1) (EC 2.7.8.8), encoded by WP_065971907.1.
- H+ + Phosphatidylserine (dihexadec-9-enoyl, n-C16:1) -> CO2 + Phosphatidylethanolamine (dihexadec-9enoyl, n-C16:1) in the cytosol. Phosphatidylserine decarboxylase (n-C16:1) (EC 4.1.1.65), encoded by WP_083996239.1.
- H+ + Octadecanoyl-ACP (n-C18:0ACP) + Phosphate -> Acyl carrier protein + Octadecanoyl-phosphate (n-C18:0) in the cytosol. Acyl-(acyl carrier protein):phosphate acyltransferase (C18:0), encoded by WP_065970503.1 or (WP_065970503.1 and WP_065971964.1).
- Glycerol 3-phosphate + Octadecanoyl-phosphate (n-C18:0) -> 1-octadecanoyl-sn-glycerol 3-phosphate + H+ + Phosphate in the cytosol. Acyl-phosphate:glycerol-3-phosphate acyltransferase (C18:0), encoded by WP_083995569.1.
- 1-octadecanoyl-sn-glycerol 3-phosphate + Octadecanoyl-ACP (n-C18:0ACP) -> Acyl carrier protein + 1,2-dioctadecanoyl-sn-glycerol 3-phosphate in the cytosol. 1-octadecanoyl-sn-glycerol 3-phosphate O-acyltransferase (n-C18:0) (EC 2.3.1.51), encoded by WP_065970191.1 or WP_083995577.1.
- CTP + H+ + 1,2-dioctadecanoyl-sn-glycerol 3-phosphate -> CDP-1,2-dioctadecanoylglycerol + Diphosphate in the cytosol. CDP-diacylglycerol synthetase (n-C18:0) (EC 2.7.7.41), encoded by WP_083996295.1.
- CDP-1,2-dioctadecanoylglycerol + Glycerol 3-phosphate -> CMP + H+ + Phosphatidylglycerophosphate (dioctadecanoyl, n-C18:0) in the cytosol. Phosphatidylglycerol synthase (n-C18:0) (EC 2.7.8.5), encoded by WP_065968632.1 or WP_083995721.1.
- H2O + Phosphatidylglycerophosphate (dioctadecanoyl, n-C18:0) -> Phosphatidylglycerol (dioctadecanoyl, n-C18:0) + Phosphate in the cytosol. Phosphatidylglycerol phosphate phosphatase (n-C18:0) (EC 3.1.3.27), encoded by WP_083995801.1.
- CDP-1,2-dioctadecanoylglycerol + L-Serine -> CMP + H+ + Phosphatidylserine (dioctadecanoyl, n-C18:0) in the cytosol. Phosphatidylserine syntase (n-C18:0) (EC 2.7.8.8), encoded by WP_065971907.1.
- H+ + Phosphatidylserine (dioctadecanoyl, n-C18:0) -> CO2 + Phosphatidylethanolamine (dioctadecanoyl, n-C18:0) in the cytosol. Phosphatidylserine decarboxylase (n-C18:0) (EC 4.1.1.65), encoded by WP_083996239.1.
- H+ + Cis-octadec-11-enoyl-[acyl-carrier protein] (n-C18:1) + Phosphate -> Acyl carrier protein + Octadecanoyl-phosphate (n-C18:1) in the cytosol. Acyl-(acyl carrier protein):phosphate acyltransferase (C18:1), encoded by WP_065970503.1 or (WP_065970503.1 and WP_065971964.1).
- Glycerol 3-phosphate + Octadecanoyl-phosphate (n-C18:1) -> 1-octadec-11-enoyl-sn-glycerol 3-phosphate + H+ + Phosphate in the cytosol. Acyl-phosphate:glycerol-3-phosphate acyltransferase (C18:1), encoded by WP_083995569.1.
- 1-octadec-11-enoyl-sn-glycerol 3-phosphate + Cis-octadec-11-enoyl-[acyl-carrier protein] (n-C18:1) -> Acyl carrier protein + 1,2-dioctadec-11-enoyl-sn-glycerol 3-phosphate in the cytosol. 1-octadec-7-enoyl-sn-glycerol 3-phosphate O-acyltransferase (n-C18:1) (EC 2.3.1.51), encoded by WP_065970191.1 or WP_083995577.1.
- CTP + H+ + 1,2-dioctadec-11-enoyl-sn-glycerol 3-phosphate -> CDP-1,2-dioctadec-11-enoylglycerol + Diphosphate in the cytosol. CDP-diacylglycerol synthetase (n-C18:1) (EC 2.7.7.41), encoded by WP_083996295.1.
- CDP-1,2-dioctadec-11-enoylglycerol + Glycerol 3-phosphate -> CMP + H+ + Phosphatidylglycerophosphate (dioctadec-11-enoyl, n-C18:1) in the cytosol. Phosphatidylglycerol synthase (n-C18:1) (EC 2.7.8.5), encoded by WP_065968632.1 or WP_083995721.1.
- H2O + Phosphatidylglycerophosphate (dioctadec-11-enoyl, n-C18:1) -> Phosphatidylglycerol (dioctadec-11-enoyl, n-C18:1) + Phosphate in the cytosol. Phosphatidylglycerol phosphate phosphatase (n-C18:1) (EC 3.1.3.27), encoded by WP_083995801.1.
- CDP-1,2-dioctadec-11-enoylglycerol + L-Serine -> CMP + H+ + Phosphatidylserine (dioctadec-11-enoyl, n-C18:1) in the cytosol. Phosphatidylserine syntase (n-C18:1) (EC 2.7.8.8), encoded by WP_065971907.1.
- H+ + Phosphatidylserine (dioctadec-11-enoyl, n-C18:1) -> CO2 + Phosphatidylethanolamine (dioctadec-11-enoyl, n-C18:1) in the cytosol. Phosphatidylserine decarboxylase (n-C18:1) (EC 4.1.1.65), encoded by WP_083996239.1.
- 1,2-Diacyl-sn-glycerol (dihexadec-9-enoyl, n-C16:1) + ATP -> ADP + H+ + 1,2-dihexadec-9-enoyl-sn-glycerol 3-phosphate in the cytosol. Diacylglycerol kinase (n-C16:1), no gene assigned.
- 1,2-Diacyl-sn-glycerol (dioctadec-11-enoyl, n-C18:1) + ATP -> ADP + H+ + 1,2-dioctadec-11-enoyl-sn-glycerol 3-phosphate in the cytosol. Diacylglycerol kinase (n-C18:1), no gene assigned.
- 2-tetradec-7-enoyl-sn-glycerol 3-phosphate + H2O -> Glycerol 3-phosphate + 2 H+ + Tetradecenoate (n-C14:1) in the cytosol. Lysophospholipase L2 (2-acylglycerophosphotidate, n-C14:1) (EC 3.1.1.5), no gene assigned.
- Glycerol 3-phosphate + NAD+ <-> Dihydroxyacetone phosphate + H+ + NADH in the cytosol. Glycerol-3-phosphate dehydrogenase (NAD) (EC 1.1.1.94), encoded by WP_065971230.1.
- Dihydroxyacetone phosphate + H+ + NADPH -> Glycerol 3-phosphate + NADP+ in the cytosol. Glycerol-3-phosphate dehydrogenase (NADP) (EC 1.1.1.94), encoded by WP_065969069.1.
- 2-Acyl-sn-glycero-3-phosphoethanolamine (n-C14:1) + ATP + Tetradecenoate (n-C14:1) -> AMP + Phosphatidylethanolamine (ditetradec-7-enoyl, n-C14:1) + Diphosphate in the cytosol. 2-acyl-glycerophospho-ethanolamine acyltransferase (n-C14:1), encoded by WP_083995729.1.
- 2-Acyl-sn-glycero-3-phosphoglycerol (n-C14:1) + ATP + Tetradecenoate (n-C14:1) -> AMP + Phosphatidylglycerol (ditetradec-7-enoyl, n-C14:1) + Diphosphate in the cytosol. 2-acyl-glycerophospho-glycerol acyltransferase (n-C14:1), encoded by WP_083995729.1.
- 2-Acyl-sn-glycero-3-phosphoethanolamine (n-C12:0) + H2O -> Dodecanoate (n-C12:0) + Sn-Glycero-3-phosphoethanolamine + H+ in the cytosol. Lysophospholipase L2 (2-acylglycerophosphoethanolamine, n-C12:0), no gene assigned.
- 2-Acyl-sn-glycero-3-phosphoethanolamine (n-C12:0) + ATP + Dodecanoate (n-C12:0) -> AMP + Phosphatidylethanolamine (didodecanoyl, n-C12:0) + Diphosphate in the cytosol. 2-acyl-glycerophospho-ethanolamine acyltransferase (n-C12:0), encoded by WP_083995729.1.
- Sn-Glycero-3-phosphoethanolamine + H2O -> Ethanolamine + Glycerol 3-phosphate + H+ in the cytosol. Glycerophosphodiester phosphodiesterase (Glycerophosphoethanolamine) (EC 3.1.4.46), encoded by WP_065969848.1.
- 2-Acyl-sn-glycero-3-phosphoglycerol (n-C14:1) + H2O -> Glycerophosphoglycerol + H+ + Tetradecenoate (n-C14:1) in the cytosol. Lysophospholipase L2 (2-acylglycerophosphoglycerol, n-C14:1), no gene assigned.
- Glycerophosphoglycerol + H2O -> Glycerol + Glycerol 3-phosphate + H+ in the cytosol. Glycerophosphodiester phosphodiesterase (Glycerophosphoglycerol) (EC 3.1.4.46), encoded by WP_065969848.1.
- H2O + Phosphatidylglycerophosphate (didodecanoyl, n-C12:0) -> Phosphatidylglycerol (didodecanoyl, n-C12:0) + Phosphate in the periplasm. Phosphatidylglycerol phosphate phosphatase (periplasm, n-C14:0) (EC 3.1.3.27), encoded by WP_083995801.1.
- 2 Phosphatidylglycerol (didodecanoyl, n-C12:0) <-> Cardiolipin (tetradodecanoyl, n-C12:0) + Glycerol in the periplasm. Cardiolipin synthase (periplasmic, n-C12:0), no gene assigned.
- Cardiolipin (tetradodecanoyl, n-C12:0) + H2O -> H+ + 1,2-didodecanoyl-sn-glycerol 3-phosphate + Phosphatidylglycerol (didodecanoyl, n-C12:0) in the periplasm. Cardiolipin hydrolase (periplasm, n-C12:0), no gene assigned.
- H2O + 1,2-didodecanoyl-sn-glycerol 3-phosphate -> 1-dodecanoyl-sn-glycerol 3-phosphate + Dodecanoate (n-C12:0) + H+ in the periplasm. Phospholipase A2 (phosphatidate, n-C12:0) (periplasm) (EC 3.1.1.4), no gene assigned.
- 1-dodecanoyl-sn-glycerol 3-phosphate + H2O -> Dodecanoate (n-C12:0) + Glycerol 3-phosphate + H+ in the periplasm. Lysophospholipase L1 (2-acylglycerophosphotidate, n-C12:0) (periplasm) (EC 3.1.1.5), no gene assigned.
- 2 Phosphatidylglycerol (dihexadecanoyl, n-C16:0) <-> Cardiolipin (tetrahexadecanoyl, n-C16:0) + Glycerol in the periplasm. Cardiolipin synthase (periplasmic, n-C16:0), no gene assigned.
- Cardiolipin (tetrahexadecanoyl, n-C16:0) + H2O -> H+ + 1,2-dihexadecanoyl-sn-glycerol 3-phosphate + Phosphatidylglycerol (dihexadecanoyl, n-C16:0) in the periplasm. Cardiolipin hydrolase (periplasm, n-C16:0), no gene assigned.
- H2O + 1,2-dihexadecanoyl-sn-glycerol 3-phosphate -> 1-hexadecanoyl-sn-glycerol 3-phosphate + H+ + Hexadecanoate (n-C16:0) in the periplasm. Phospholipase A2 (phosphatidate, n-C16:0) (periplasm) (EC 3.1.1.4), no gene assigned.
- 1-hexadecanoyl-sn-glycerol 3-phosphate + H2O -> Glycerol 3-phosphate + H+ + Hexadecanoate (n-C16:0) in the periplasm. Lysophospholipase L1 (2-acylglycerophosphotidate, n-C16:0) (periplasm) (EC 3.1.1.5), no gene assigned.
- 2 Phosphatidylglycerol (dihexadec-9-enoyl, n-C16:1) <-> Cardiolipin (tetrahexadec-9-enoyl, n-C16:1) + Glycerol in the periplasm. Cardiolipin synthase (periplasmic, n-C16:1), no gene assigned.
- Cardiolipin (tetrahexadec-9-enoyl, n-C16:1) + H2O -> H+ + 1,2-dihexadec-9-enoyl-sn-glycerol 3-phosphate + Phosphatidylglycerol (dihexadec-9-enoyl, n-C16:1) in the periplasm. Cardiolipin hydrolase (periplasm, n-C16:1), no gene assigned.
- H2O + 1,2-dihexadec-9-enoyl-sn-glycerol 3-phosphate -> 1,2-Diacyl-sn-glycerol (dihexadec-9-enoyl, n-C16:1) + Phosphate in the periplasm. Phosphatidate phosphatase (periplasmic, n-C16:1), no gene assigned.
- H2O + 1,2-dihexadec-9-enoyl-sn-glycerol 3-phosphate -> 1-hexadec-9-enoyl-sn-glycerol 3-phosphate + H+ + Hexadecenoate (n-C16:1) in the periplasm. Phospholipase A2 (phosphatidate, n-C16:1) (periplasm), no gene assigned.
- 1-hexadec-9-enoyl-sn-glycerol 3-phosphate + H2O -> Glycerol 3-phosphate + H+ + Hexadecenoate (n-C16:1) in the periplasm. Lysophospholipase L1 (2-acylglycerophosphotidate, n-C16:1) (periplasm), no gene assigned.
- 2 Phosphatidylglycerol (dioctadecanoyl, n-C18:0) <-> Cardiolipin (tetraoctadecanoyl, n-C18:0) + Glycerol in the periplasm. Cardiolipin synthase (periplasmic, n-C18:0), no gene assigned.
- Cardiolipin (tetraoctadecanoyl, n-C18:0) + H2O -> H+ + 1,2-dioctadecanoyl-sn-glycerol 3-phosphate + Phosphatidylglycerol (dioctadecanoyl, n-C18:0) in the periplasm. Cardiolipin hydrolase (periplasm, n-C18:0), no gene assigned.
- H2O + 1,2-dioctadecanoyl-sn-glycerol 3-phosphate -> 1-octadecanoyl-sn-glycerol 3-phosphate + H+ + Octadecanoate (n-C18:0) in the periplasm. Phospholipase A2 (phosphatidate, n-C18:0) (periplasm) (EC 3.1.1.4), no gene assigned.
- 1-octadecanoyl-sn-glycerol 3-phosphate + H2O -> Glycerol 3-phosphate + H+ + Octadecanoate (n-C18:0) in the periplasm. Lysophospholipase L1 (2-acylglycerophosphotidate, n-C18:0) (periplasm) (EC 3.1.1.5), no gene assigned.
- 2 Phosphatidylglycerol (dioctadec-11-enoyl, n-C18:1) <-> Cardiolipin (tetraoctadec-11-enoyl, n-C18:1) + Glycerol in the periplasm. Cardiolipin synthase (periplasmic, n-C18:1), no gene assigned.
- Cardiolipin (tetraoctadec-11-enoyl, n-C18:1) + H2O -> H+ + 1,2-dioctadec-11-enoyl-sn-glycerol 3-phosphate + Phosphatidylglycerol (dioctadec-11-enoyl, n-C18:1) in the periplasm. Cardiolipin hydrolase (periplasm, n-C18:1), no gene assigned.
- H2O + 1,2-dioctadec-11-enoyl-sn-glycerol 3-phosphate -> 1,2-Diacyl-sn-glycerol (dioctadec-11-enoyl, n-C18:1) + Phosphate in the periplasm. Phosphatidate phosphatase (periplasmic, n-C18:1), no gene assigned.
- H2O + 1,2-dioctadec-11-enoyl-sn-glycerol 3-phosphate -> 1-octadec-11-enoyl-sn-glycerol 3-phosphate + H+ + Octadecenoate (n-C18:1) in the periplasm. Phospholipase A2 (phosphatidate, n-C18:1) (periplasm), no gene assigned.
- 1-octadec-11-enoyl-sn-glycerol 3-phosphate + H2O -> Glycerol 3-phosphate + H+ + Octadecenoate (n-C18:1) in the periplasm. Lysophospholipase L1 (2-acylglycerophosphotidate, n-C18:1) (periplasm), no gene assigned.
- H2O + Phosphatidylglycerophosphate (ditetradecanoyl, n-C14:0) -> Phosphatidylglycerol (ditetradecanoyl, n-C14:0) + Phosphate in the periplasm. Phosphatidylglycerol phosphate phosphatase (periplasm, n-C14:0), encoded by WP_083995801.1.
- H2O + Phosphatidylglycerol (ditetradecanoyl, n-C14:0) -> 2-Acyl-sn-glycero-3-phosphoglycerol (n-C14:0) + H+ + Tetradecanoate (n-C14:0) in the periplasm. Phospholipase A1 (phosphatidylglycerol, n-C14:0) (periplasm), no gene assigned.
- H2O + Phosphatidylglycerol (ditetradecanoyl, n-C14:0) -> 1-Acyl-sn-glycero-3-phosphoglycerol (n-C14:0) + H+ + Tetradecanoate (n-C14:0) in the periplasm. Phospholipase A2 (phosphatidylglycerol, n-C14:0) (periplasm), no gene assigned.
- 1-Acyl-sn-glycero-3-phosphoglycerol (n-C14:0) + H2O -> Glycerophosphoglycerol + H+ + Tetradecanoate (n-C14:0) in the periplasm. Lysophospholipase L1 (2-acylglycerophosphoglycerol, n-C14:0) (periplasm), no gene assigned.
- H2O + Phosphatidylglycerophosphate (ditetradec-7-enoyl, n-C14:1) -> Phosphatidylglycerol (ditetradec-7-enoyl, n-C14:1) + Phosphate in the periplasm. Phosphatidylglycerol phosphate phosphatase (periplasm, n-C14:1), encoded by WP_083995801.1.
- H2O + Phosphatidylglycerol (ditetradec-7-enoyl, n-C14:1) -> 2-Acyl-sn-glycero-3-phosphoglycerol (n-C14:1) + H+ + Tetradecenoate (n-C14:1) in the periplasm. Phospholipase A1 (phosphatidylglycerol, n-C14:1) (periplasm), no gene assigned.
- H2O + Phosphatidylglycerophosphate (dihexadecanoyl, n-C16:0) -> Phosphatidylglycerol (dihexadecanoyl, n-C16:0) + Phosphate in the periplasm. Phosphatidylglycerol phosphate phosphatase (periplasm, n-C16:0) (EC 3.1.3.27), encoded by WP_083995801.1.
- H2O + Phosphatidylglycerophosphate (dihexadec-9-enoyl, n-C16:1) -> Phosphatidylglycerol (dihexadec-9-enoyl, n-C16:1) + Phosphate in the periplasm. Phosphatidylglycerol phosphate phosphatase (periplasm, n-C16:1) (EC 3.1.3.27), encoded by WP_083995801.1.
- H2O + Phosphatidylglycerophosphate (dioctadecanoyl, n-C18:0) -> Phosphatidylglycerol (dioctadecanoyl, n-C18:0) + Phosphate in the periplasm. Phosphatidylglycerol phosphate phosphatase (periplasm, n-C18:0) (EC 3.1.3.27), encoded by WP_083995801.1.
- H2O + Phosphatidylglycerophosphate (dioctadec-11-enoyl, n-C18:1) -> Phosphatidylglycerol (dioctadec-11-enoyl, n-C18:1) + Phosphate in the periplasm. Phosphatidylglycerol phosphate phosphatase (periplasm, n-C18:1) (EC 3.1.3.27), encoded by WP_083995801.1.
- H2O + 1,2-ditetradec-7-enoyl-sn-glycerol 3-phosphate -> 2-tetradec-7-enoyl-sn-glycerol 3-phosphate + Tetradecenoate (n-C14:1) in the periplasm. Phospholipase A1 (phosphatidate, n-C14:1) (periplasm) (EC 3.1.1.32), no gene assigned.
- H2O + Phosphatidylethanolamine (didodecanoyl, n-C12:0) -> 2-Acyl-sn-glycero-3-phosphoethanolamine (n-C12:0) + Dodecanoate (n-C12:0) + H+ in the periplasm. Phospholipase A1 (phosphatidylethanolamine, n-C12:0) (periplasm), no gene assigned.
- H2O + Phosphatidylethanolamine (ditetradecanoyl, n-C14:0) -> 2-Acyl-sn-glycero-3-phosphoethanolamine (n-C14:0) + H+ + Tetradecanoate (n-C14:0) in the periplasm. Phospholipase A1 (phosphatidylethanolamine, n-C14:0) (periplasm), no gene assigned.
- H2O + Phosphatidylethanolamine (ditetradec-7-enoyl, n-C14:1) -> 2-Acyl-sn-glycero-3-phosphoethanolamine (n-C14:1) + H+ + Tetradecenoate (n-C14:1) in the periplasm. Phospholipase A1 (phosphatidylethanolamine, n-C14:1) (periplasm), no gene assigned.
- H2O + Phosphatidylethanolamine (dihexadec-9enoyl, n-C16:1) -> 2-Acyl-sn-glycero-3-phosphoethanolamine (n-C16:1) + H+ + Hexadecenoate (n-C16:1) in the periplasm. Phospholipase A1 (phosphatidylethanolamine, n-C16:1) (periplasm), no gene assigned.
- H2O + Phosphatidylethanolamine (dioctadec-11-enoyl, n-C18:1) -> 2-Acyl-sn-glycero-3-phosphoethanolamine (n-C18:1) + H+ + Octadecenoate (n-C18:1) in the periplasm. Phospholipase A1 (phosphatidylethanolamine, n-C18:1) (periplasm), no gene assigned.
- H2O + 1,2-ditetradecanoyl-sn-glycerol 3-phosphate -> 1-tetradecanoyl-sn-glycerol 3-phosphate + H+ + Tetradecanoate (n-C14:0) in the periplasm. Phospholipase A2 (phosphatidate, n-C14:0) (periplasm) (EC 3.1.1.4), no gene assigned.
- 1-tetradecanoyl-sn-glycerol 3-phosphate + H2O -> Glycerol 3-phosphate + H+ + Tetradecanoate (n-C14:0) in the periplasm. Lysophospholipase L1 (2-acylglycerophosphotidate, n-C14:0) (periplasm) (EC 3.1.1.5), no gene assigned.
- H2O + Phosphatidylethanolamine (dihexadecanoyl, n-C16:0) -> 1-Acyl-sn-glycero-3-phosphoethanolamine (n-C16:0) + H+ + Hexadecanoate (n-C16:0) in the periplasm. Phospholipase A2 (phosphatidylethanolamine, n-C16:0) (periplasm), no gene assigned.
- 1-Acyl-sn-glycero-3-phosphoethanolamine (n-C16:0) + H2O -> Sn-Glycero-3-phosphoethanolamine + H+ + Hexadecanoate (n-C16:0) in the periplasm. Lysophospholipase L1 (2-acylglycerophosphoethanolamine, n-C16:0) (periplasm), no gene assigned.
- H2O + Phosphatidylethanolamine (dioctadecanoyl, n-C18:0) -> 1-Acyl-sn-glycero-3-phosphoethanolamine (n-C18:0) + H+ + Octadecanoate (n-C18:0) in the periplasm. Phospholipase A2 (phosphatidylethanolamine, n-C18:0) (periplasm), no gene assigned.
- 1-Acyl-sn-glycero-3-phosphoethanolamine (n-C18:0) + H2O -> Sn-Glycero-3-phosphoethanolamine + H+ + Octadecanoate (n-C18:0) in the periplasm. Lysophospholipase L1 (2-acylglycerophosphoethanolamine, n-C18:0) (periplasm), no gene assigned.

Genes: WP_083995729.1, WP_065970503.1, WP_065971964.1, WP_065970191.1, WP_083995577.1, WP_083995569.1, WP_083996295.1, WP_065971230.1, WP_065969069.1, WP_065969848.1, WP_083995801.1, WP_065968632.1, WP_083995721.1, WP_083996239.1, WP_065971907.1